Thg1l
Organism: Rattus norvegicus (translated from human by orthology)
Identifier: Q5M965
Protein name: Probable tRNA(His) guanylyltransferase

Regulation collected from pathway and interaction resources:
1. A6J4J4 acts on Thg1l [SPIKE; PMID 17525332]
2. Binding partners, no direction known: Elmod1 [HPRD, SPIKE; PMID 16189514]; Thg1l [DIP, HINT, IntAct; PMID 21059936, 33758037, 21516116, 25416956]